Iron-sulfur cluster biosynthesis in Basidiobolus meristosporus CBS 931.73

Class: Cofactor biosynthesis. Proteins placed by automatic annotation (unreviewed entries).

Other members. Genes: K493DRAFT_310917 (A0A1Y1Z5Y1)
